One subsystem of Aeromonas_bestiarum_S6_bc6_testmultiplegenomes (TheMEMOLab/SalmonMicrobialGenomeAtlas_SMGA), a genome-scale metabolic model of Aeromonas bestiarum: 13 reactions and 13 genes.

reaction | equation | compartment | EC | gene rule | PMID
ATP:2-deoxy-5-hydroxymethylcytidine-5-diphosphate phosphotransferase | 2-Deoxy-5-hydroxymethylcytidine-5-diphosphate + ATP ⇌ 2-Deoxy-5-hydroxymethylcytidine-5-triphosphate + ADP | cytosol | - | Aeromonas_bestiarum_S6_bc6__testmultiplegenomes.RAST.CDS.1871 | -
Cytosine Deaminase | cytosine + Water + proton → Ammonium + uracil | cytosol | 3.5.4.1 | Aeromonas_bestiarum_S6_bc6__testmultiplegenomes.RAST.CDS.3610 | -
Pyrimidine-Nucleoside Phosphorylase (Uracil) | hydrogenphosphate + Uridine ⇌ alpha-D-Ribose 1-phosphate + uracil | cytosol | 2.4.2.2, 2.4.2.3 | Aeromonas_bestiarum_S6_bc6__testmultiplegenomes.RAST.CDS.426 | -
DUTP Diphosphatase | dUTP + Water → dUMP + proton + Diphosphate | cytosol | 3.6.1.-, 3.6.1.23, 3.6.1.9 | Aeromonas_bestiarum_S6_bc6__testmultiplegenomes.RAST.CDS.3728 | -
5-Nucleotidase (dUMP) | dUMP + Water → Deoxyuridine + hydrogenphosphate | cytosol | 3.1.3.5, 3.1.3.89 | Aeromonas_bestiarum_S6_bc6__testmultiplegenomes.RAST.CDS.2795 or Aeromonas_bestiarum_S6_bc6__testmultiplegenomes.RAST.CDS.2795 or (Aeromonas_bestiarum_S6_bc6__testmultiplegenomes.RAST.CDS.2429 or Aeromonas_bestiarum_S6_bc6__testmultiplegenomes.RAST.CDS.1580 or Aeromonas_bestiarum_S6_bc6__testmultiplegenomes.RAST.CDS.4653 or Aeromonas_bestiarum_S6_bc6__testmultiplegenomes.RAST.CDS.1581) or (Aeromonas_bestiarum_S6_bc6__testmultiplegenomes.RAST.CDS.3593 or Aeromonas_bestiarum_S6_bc6__testmultiplegenomes.RAST.CDS.587 or Aeromonas_bestiarum_S6_bc6__testmultiplegenomes.RAST.CDS.2795) | -
5-Methylcytosine aminohydrolase | 5-Methylcytosine + Water + proton → Ammonium + Thymine | cytosol | - | Aeromonas_bestiarum_S6_bc6__testmultiplegenomes.RAST.CDS.3610 | -
Thymidine Phosphorylase | hydrogenphosphate + Thymidine ⇌ 2-Deoxy-D-ribose 1-phosphate + Thymine | cytosol | 2.4.2.2, 2.4.2.4 | Aeromonas_bestiarum_S6_bc6__testmultiplegenomes.RAST.CDS.4293 | -
5-Nucleotidase (UMP) | Water + UMP → hydrogenphosphate + Uridine | cytosol | 3.1.3.5 | (Aeromonas_bestiarum_S6_bc6__testmultiplegenomes.RAST.CDS.3593 or Aeromonas_bestiarum_S6_bc6__testmultiplegenomes.RAST.CDS.587 or Aeromonas_bestiarum_S6_bc6__testmultiplegenomes.RAST.CDS.2795) or (Aeromonas_bestiarum_S6_bc6__testmultiplegenomes.RAST.CDS.1580 or Aeromonas_bestiarum_S6_bc6__testmultiplegenomes.RAST.CDS.2429 or Aeromonas_bestiarum_S6_bc6__testmultiplegenomes.RAST.CDS.4653 or Aeromonas_bestiarum_S6_bc6__testmultiplegenomes.RAST.CDS.1581) or Aeromonas_bestiarum_S6_bc6__testmultiplegenomes.RAST.CDS.2795 | -
5-Nucleotidase (dCMP) | dCMP + Water → Deoxycytidine + hydrogenphosphate | cytosol | 3.1.3.5, 3.1.3.89 | Aeromonas_bestiarum_S6_bc6__testmultiplegenomes.RAST.CDS.2795 or (Aeromonas_bestiarum_S6_bc6__testmultiplegenomes.RAST.CDS.1581 or Aeromonas_bestiarum_S6_bc6__testmultiplegenomes.RAST.CDS.4653 or Aeromonas_bestiarum_S6_bc6__testmultiplegenomes.RAST.CDS.1580 or Aeromonas_bestiarum_S6_bc6__testmultiplegenomes.RAST.CDS.2429) or (Aeromonas_bestiarum_S6_bc6__testmultiplegenomes.RAST.CDS.3593 or Aeromonas_bestiarum_S6_bc6__testmultiplegenomes.RAST.CDS.587 or Aeromonas_bestiarum_S6_bc6__testmultiplegenomes.RAST.CDS.2795) | -
Deoxycytidine Deaminase | Deoxycytidine + Water + proton → Deoxyuridine + Ammonium | cytosol | 3.5.4.5 | Aeromonas_bestiarum_S6_bc6__testmultiplegenomes.RAST.CDS.1486 | -
5-Nucleotidase (CMP) | CMP + Water → Cytidine + hydrogenphosphate | cytosol | 3.1.3.5, 3.1.3.91 | (Aeromonas_bestiarum_S6_bc6__testmultiplegenomes.RAST.CDS.2795 or Aeromonas_bestiarum_S6_bc6__testmultiplegenomes.RAST.CDS.587 or Aeromonas_bestiarum_S6_bc6__testmultiplegenomes.RAST.CDS.3593) or (Aeromonas_bestiarum_S6_bc6__testmultiplegenomes.RAST.CDS.1580 or Aeromonas_bestiarum_S6_bc6__testmultiplegenomes.RAST.CDS.4653 or Aeromonas_bestiarum_S6_bc6__testmultiplegenomes.RAST.CDS.2429 or Aeromonas_bestiarum_S6_bc6__testmultiplegenomes.RAST.CDS.1581) or Aeromonas_bestiarum_S6_bc6__testmultiplegenomes.RAST.CDS.2795 | -
Cytidine Deaminase | Cytidine + Water + proton → Ammonium + Uridine | cytosol | 3.5.4.5 | Aeromonas_bestiarum_S6_bc6__testmultiplegenomes.RAST.CDS.1486 | -
5-Nucleotidase (dTMP) | dTMP + Water → hydrogenphosphate + Thymidine | cytosol | 3.1.3.35, 3.1.3.5, 3.1.3.89 | (Aeromonas_bestiarum_S6_bc6__testmultiplegenomes.RAST.CDS.2795 or Aeromonas_bestiarum_S6_bc6__testmultiplegenomes.RAST.CDS.3593 or Aeromonas_bestiarum_S6_bc6__testmultiplegenomes.RAST.CDS.587) or (Aeromonas_bestiarum_S6_bc6__testmultiplegenomes.RAST.CDS.1580 or Aeromonas_bestiarum_S6_bc6__testmultiplegenomes.RAST.CDS.4653 or Aeromonas_bestiarum_S6_bc6__testmultiplegenomes.RAST.CDS.2429 or Aeromonas_bestiarum_S6_bc6__testmultiplegenomes.RAST.CDS.1581) or Aeromonas_bestiarum_S6_bc6__testmultiplegenomes.RAST.CDS.2795 | -

Subsystem: Pyrimidine catabolism